# Glycerophospholipid metabolism - Methanoculleus chikugoensis
KEGG pathway mchk00564
Organism: Methanoculleus chikugoensis (Prokaryotes > Archaea > Methanobacteriota > Methanoculleus)
Derived from the reference map by orthology, which does not show that the pathway is active here.
Only part of this genome's gene assignments is listed here.
Class: Metabolism > Lipid metabolism

[Reactions]
  sn-Glycero-3-phosphocholine => sn-Glycerol 3-phosphate + Choline. sn-Glycero-3-phosphocholine + H2O <=> Choline + sn-Glycerol 3-phosphate (R01030, EC 3.1.4.46). Catalysed by glycerophosphoryl diester phosphodiesterase: MchiMG62_15600.
  Glycerone phosphate => sn-Glycerol 1-phosphate. sn-Glycerol 1-phosphate + NAD+ <=> Glycerone phosphate + NADH + H+ (R05679, EC 1.1.1.261). Catalysed by glycerol-1-phosphate dehydrogenase [NAD(P)+]: MchiMG62_23590.
  sn-Glycerol 1-phosphate => 3-(O-Geranylgeranyl)-sn-glycerol 1-phosphate. Geranylgeranyl diphosphate + sn-Glycerol 1-phosphate <=> Diphosphate + 3-(O-Geranylgeranyl)-sn-glycerol 1-phosphate (R04158, EC 2.5.1.41). Catalysed by phosphoglycerol geranylgeranyltransferase: MchiMG62_08940.
  3-(O-Geranylgeranyl)-sn-glycerol 1-phosphate => 2,3-Bis-(O-geranylgeranyl)-sn-glycerol 1-phosphate. Geranylgeranyl diphosphate + 3-(O-Geranylgeranyl)-sn-glycerol 1-phosphate <=> Diphosphate + 2,3-Bis-(O-geranylgeranyl)-sn-glycerol 1-phosphate (R04520, EC 2.5.1.42). Catalysed by geranylgeranylglycerol-phosphate geranylgeranyltransferase: MchiMG62_18910.
  2,3-Bis-(O-geranylgeranyl)-sn-glycerol 1-phosphate => CDP-2,3-bis-(O-geranylgeranyl)-sn-glycerol. CTP + 2,3-Bis-(O-geranylgeranyl)-sn-glycerol 1-phosphate <=> Diphosphate + CDP-2,3-bis-(O-geranylgeranyl)-sn-glycerol (R08966, EC 2.7.7.67). Catalysed by CDP-2,3-bis-(O-geranylgeranyl)-sn-glycerol synthase: MchiMG62_11260.
  2,3-Bis-(O-geranylgeranyl)-sn-glycerol 1-phosphate => 2,3-Bis-(O-phytanyl)-sn-glycerol 1-phosphate. 2,3-Bis-(O-phytanyl)-sn-glycerol 1-phosphate + 8 NAD+ <=> 2,3-Bis-(O-geranylgeranyl)-sn-glycerol 1-phosphate + 8 NADH + 8 H+ (R10325, EC 1.3.1.101). Catalysed by digeranylgeranylglycerophospholipid reductase: MchiMG62_06300.
  2,3-Bis-(O-geranylgeranyl)-sn-glycerol 1-phosphate => 2,3-Bis-(O-phytanyl)-sn-glycerol 1-phosphate. 2,3-Bis-(O-phytanyl)-sn-glycerol 1-phosphate + 8 NADP+ <=> 2,3-Bis-(O-geranylgeranyl)-sn-glycerol 1-phosphate + 8 NADPH + 8 H+ (R10326, EC 1.3.1.101). Catalysed by digeranylgeranylglycerophospholipid reductase: MchiMG62_06300.
  2,3-Bis-(O-geranylgeranyl)-sn-glycerol 1-phosphate => 2,3-Bis-(O-phytanyl)-sn-glycerol 1-phosphate. 2,3-Bis-(O-phytanyl)-sn-glycerol 1-phosphate + Acceptor <=> 2,3-Bis-(O-geranylgeranyl)-sn-glycerol 1-phosphate + Reduced acceptor (R10331, EC 1.3.7.11). Catalysed by digeranylgeranylglycerophospholipid reductase: MchiMG62_06300.
  Glycerone phosphate => sn-Glycerol 1-phosphate. sn-Glycerol 1-phosphate + NADP+ <=> Glycerone phosphate + NADPH + H+ (R05680, EC 1.1.1.261). Catalysed by glycerol-1-phosphate dehydrogenase [NAD(P)+]: MchiMG62_23590.
  sn-Glycero-3-phosphoethanolamine => Ethanolamine + sn-Glycerol 3-phosphate. sn-Glycero-3-phosphoethanolamine + H2O <=> Ethanolamine + sn-Glycerol 3-phosphate (R01470, EC 3.1.4.46). Catalysed by glycerophosphoryl diester phosphodiesterase: MchiMG62_15600.
  CDP-diacylglycerol => Phosphatidylglycerophosphate. CDP-diacylglycerol + sn-Glycerol 3-phosphate <=> CMP + Phosphatidylglycerophosphate (R01801, EC 2.7.8.5). Catalysed by CDP-diacylglycerol---glycerol-3-phosphate 3-phosphatidyltransferase: MchiMG62_03450.
  Phosphatidylglycerol => Cardiolipin. 2 Phosphatidylglycerol <=> Cardiolipin + Glycerol (R07390, EC 2.7.8.-). Catalysed by cardiolipin synthase A/B: clsA (MchiMG62_01520).
